Organism: Prosthecobacter gellanilyticus. Proteins placed by automatic annotation (unreviewed entries).

Member: aldose 1-epimerase (EC 5.1.3.3). Genes: galM (BGE01nite_35150, A0A512MBX1)
  alpha-D-glucose = beta-D-glucose [RHEA:10264]

Pathway: hexose metabolism (carbohydrate metabolism) in Prosthecobacter gellanilyticus.
